Pathway: Anthocyanin biosynthesis - Actinidia eriantha (wild kiwifruit)
KEGG pathway aew00942
Organism: Actinidia eriantha (wild kiwifruit) (Eukaryotes > Plants > Eudicots > Actinidiaceae)
The steps and any description are KEGG's general ones. This genome's genes are matched to them by orthology.
Class: Metabolism > Biosynthesis of other secondary metabolites

[Reactions]
Pelargonidin => Pelargonidin 3-O-glucoside. Pelargonidin + UDP-glucose <=> Pelargonidin 3-O-glucoside + UDP (R06534, EC 2.4.1.115). Catalysed by anthocyanidin 3-O-glucosyltransferase: 130770567, 130781191.
Pelargonidin 3-O-glucoside => Pelargonidin 3-O-sophoroside. Pelargonidin 3-O-glucoside + UDP-glucose <=> Pelargonidin 3-O-sophoroside + UDP (R07877, EC 2.4.1.297). Catalysed by anthocyanidin 3-O-glucoside 2''-O-glucosyltransferase: 130751770.
Cyanidin => Cyanidin 3-O-glucoside. Cyanidin + UDP-glucose <=> Cyanidin 3-O-glucoside + UDP (R06535, EC 2.4.1.115). Catalysed by anthocyanidin 3-O-glucosyltransferase: 130770567, 130781191.
Cyanidin 3-O-glucoside => Cyanidin 3-O-sophoroside. Cyanidin 3-O-glucoside + UDP-glucose <=> Cyanidin 3-O-sophoroside + UDP (R07878, EC 2.4.1.297). Catalysed by anthocyanidin 3-O-glucoside 2''-O-glucosyltransferase: 130751770.
Delphinidin => Delphinidin 3-O-glucoside. Delphinidin + UDP-glucose <=> Delphinidin 3-O-glucoside + UDP (R06536, EC 2.4.1.115). Catalysed by anthocyanidin 3-O-glucosyltransferase: 130770567, 130781191.
Delphinidin 3-O-glucoside => Delphinidin 3-O-sophoroside. Delphinidin 3-O-glucoside + UDP-glucose <=> Delphinidin 3-O-sophoroside + UDP (R07879, EC 2.4.1.297). Catalysed by anthocyanidin 3-O-glucoside 2''-O-glucosyltransferase: 130751770.
